NAD(+) biosynthesis in Dokdonia sinensis

Class: Cofactor biosynthesis. Proteins placed by automatic annotation (unreviewed entries).

Sub-pathway: quinolinate from L-kynurenine
Step 1 of 3: kynurenine 3-monooxygenase (EC 1.14.13.9). Genes: kmo (EAX61_13595, A0A3M0FVB7)
  L-kynurenine + NADPH + O2 + H(+) = 3-hydroxy-L-kynurenine + NADP(+) + H2O [RHEA:20545]
Step 2 of 3: kynureninase (EC 3.7.1.3). Genes: kynU (EAX61_13605, A0A3M0GH37)
  L-kynurenine + H2O = anthranilate + L-alanine + H(+) [RHEA:16813]
  3-hydroxy-L-kynurenine + H2O = 3-hydroxyanthranilate + L-alanine + H(+) [RHEA:25143]
Step 3 of 3: 3-hydroxyanthranilate 3,4-dioxygenase (EC 1.13.11.6). Genes: nbaC (EAX61_02895, A0A3M0GEL5)
  3-hydroxyanthranilate + O2 = (2Z,4Z)-2-amino-3-carboxymuconate 6-semialdehyde [RHEA:17953]

Sub-pathway: nicotinate D-ribonucleotide from quinolinate
Step 1 of 1: nicotinate-nucleotide diphosphorylase (carboxylating) (EC 2.4.2.19). Genes: nadC (EAX61_05465, A0A3M0G7D3)
  nicotinate beta-D-ribonucleotide + CO2 + diphosphate = quinolinate + 5-phospho-alpha-D-ribose 1-diphosphate + 2 H(+) [RHEA:12733]

Sub-pathway: deamido-NAD(+) from nicotinate D-ribonucleotide
Step 1 of 1: nicotinate-nucleotide adenylyltransferase (EC 2.7.7.18). Genes: nadD (EAX61_02660, A0A3M0GKY0)
  nicotinate beta-D-ribonucleotide + ATP + H(+) = deamido-NAD(+) + diphosphate [RHEA:22860]

Sub-pathway: NAD(+) from deamido-NAD(+) (ammonia route)
Step 1 of 1: NAD(+) synthase (EC 6.3.1.5). Genes: nadE (EAX61_04025, A0A3M0GM90)
  deamido-NAD(+) + NH4(+) + ATP = AMP + diphosphate + NAD(+) + H(+) [RHEA:21188]
